Purine nucleoside salvage in Algoriphagus alkaliphilus

Class: Purine metabolism. Proteins placed by automatic annotation (unreviewed entries).

Other members. Genes: SAMN03080617_02342 (A0A1G5Y982)
